A KEGG organism pathway
Organism: Mycoplasma mycoides subsp. mycoides izsam_mm5713 (Prokaryotes > Bacteria > Mycoplasmatota > Mycoplasma)
The steps and any description are KEGG's general ones. This genome's genes are matched to them by orthology.

## Genes
- mnmA (mycmycITA_00487): tRNA-specific 2-thiouridylase MnmA [K00566; EC 2.8.1.13]
- thiI (mycmycITA_00306): thiamine biosynthesis protein ThiI [K03151; EC 2.8.1.4]

The pathway described above: Sulfur relay system - Mycoplasma mycoides subsp. mycoides izsam_mm5713
KEGG pathway mmyi04122
Class: Genetic Information Processing > Folding, sorting and degradation
